Organism: Corythaeola cristata. Proteins placed by automatic annotation (unreviewed entries).

Sub-pathway: (R)-mevalonate from acetyl-CoA
Step 2 of 3: hydroxymethylglutaryl-CoA synthase (EC 2.3.3.10). Genes: Hmgcs1 (CORCRI_R07086, A0A851LZP1)
  acetoacetyl-CoA + acetyl-CoA + H2O = (3S)-3-hydroxy-3-methylglutaryl-CoA + CoA + H(+) [RHEA:10188]

Pathway: (R)-mevalonate biosynthesis (metabolic intermediate biosynthesis) in Corythaeola cristata.
